One subsystem of AGORA2 Myroides odoratimimus PR63039, a genome-scale metabolic model of Myroides odoratimimus PR63039, version 2.01: 9 reactions and 7 genes.
Reactions are grouped by the subsystem they have in other AGORA2 strains.

- ADP [cytoplasm] + 4 proton [periplasm] + hydrogenphosphate [cytoplasm] -> ATP [cytoplasm] + Water [cytoplasm] + 3 proton [cytoplasm]. ATP synthase (four protons for one ATP), periplasmatic, no gene assigned.
- 2 Ferrocytochrome C + 2 proton + 0.5 O2 -> 2 Ferricytochrome c + Water in the cytoplasm. cytochrome-c oxidase (2 protons) (EC 1.9.3.1), encoded by Myroides_odoratimimus_PR63039__.RAST.CDS.1622 or Myroides_odoratimimus_PR63039__.RAST.CDS.1887 or Myroides_odoratimimus_PR63039__.RAST.CDS.1633 or Myroides_odoratimimus_PR63039__.RAST.CDS.1623 or Myroides_odoratimimus_PR63039__.RAST.CDS.1634 or Myroides_odoratimimus_PR63039__.RAST.CDS.1885 or Myroides_odoratimimus_PR63039__.RAST.CDS.1885.
- 2 Ferrocytochrome C [cytoplasm] + 6 proton [cytoplasm] + 0.5 O2 [cytoplasm] -> 2 Ferricytochrome c [cytoplasm] + Water [cytoplasm] + 4 proton [periplasm]. cytochrome-c oxidase (H+/e- = 2), periplasmatic, no gene assigned.
- 2 proton [cytoplasm] + 0.5 O2 [cytoplasm] + Ubiquinol-8 [cytoplasm] -> Water [cytoplasm] + 2 proton [periplasm] + Ubiquinone-8 [cytoplasm]. cytochrome oxidase bd (ubiquinol-8: 2 protons), periplasmatic, no gene assigned.
- proton + Nicotinamide adenine dinucleotide - reduced + Ubiquinone-8 -> Nicotinamide adenine dinucleotide + Ubiquinol-8 in the cytoplasm. NADH dehydrogenase (ubiquinone-8 ) (EC 1.6.5.3), encoded by Myroides_odoratimimus_PR63039__.RAST.CDS.2743.
- 4.5 proton [cytoplasm] + Nicotinamide adenine dinucleotide - reduced [cytoplasm] + Ubiquinone-8 [cytoplasm] -> 3.5 proton [periplasm] + Nicotinamide adenine dinucleotide [cytoplasm] + Ubiquinol-8 [cytoplasm]. NADH dehydrogenase (ubiquinone-8 & 3.5 protons), periplasmatic, no gene assigned.
- 2-Demethylmenaquinone 8 + proton + Nicotinamide adenine dinucleotide - reduced -> 2-Demethylmenaquinol 8 + Nicotinamide adenine dinucleotide in the cytoplasm. NADH dehydrogenase (demethylmenaquinone-8 & 0 protons) (EC 1.6.5.3), encoded by Myroides_odoratimimus_PR63039__.RAST.CDS.2743.
- 2 proton [cytoplasm] + Menaquinol 8 [cytoplasm] + 0.5 O2 [cytoplasm] -> Water [cytoplasm] + 2 proton [periplasm] + Menaquinone 8 [cytoplasm]. cytochrome oxidase bd (menaquinol-8: 2 protons), periplasmatic, no gene assigned.
- proton + Menaquinone 8 + Nicotinamide adenine dinucleotide - reduced -> Menaquinol 8 + Nicotinamide adenine dinucleotide in the cytoplasm. NADH dehydrogenase (menaquinone-8 & 0 protons) (EC 1.6.5.3), encoded by Myroides_odoratimimus_PR63039__.RAST.CDS.2743.

Genes: Myroides_odoratimimus_PR63039__.RAST.CDS.1622, Myroides_odoratimimus_PR63039__.RAST.CDS.1887, Myroides_odoratimimus_PR63039__.RAST.CDS.1633, Myroides_odoratimimus_PR63039__.RAST.CDS.1623, Myroides_odoratimimus_PR63039__.RAST.CDS.1634, Myroides_odoratimimus_PR63039__.RAST.CDS.1885, Myroides_odoratimimus_PR63039__.RAST.CDS.2743

Subsystem: Respiration